EMBL GEMs Salegentibacter salegens ACAM 48: Transport, Outer Membrane
Organism: Salegentibacter salegens ACAM 48
19 reactions and 8 genes.
The model file names no subsystems; reactions are grouped by the subsystem or pathway that their identifiers have in BiGG, VMH, KEGG or MetaCyc, so a group may be only a fragment of its pathway.

reaction | equation | compartment | EC | gene rule | PMID
ASO4tex: Arsenate transporter (extracellular to periplasm) | Arsenate [extracellular space] <=> Arsenate [periplasm] | several | - | WP_079735372.1 or WP_079735635.1 | -
CHOLS_ex: CHOLS LPAREN ex RPAREN | Choline sulfate [extracellular space] <=> Choline sulfate [periplasm] | several | - | WP_079734933.1 | -
DDCAtexi: Fatty acid (dodecanoate) transport via facilitated irreversible diffusion (extracellular to periplasm) | Dodecanoate (n-C12:0) [extracellular space] => Dodecanoate (n-C12:0) [periplasm] | several | - | WP_079735758.1 | -
GUAtex: Guanine transport via diffusion (extracellular to periplasm) | Guanine [extracellular space] <=> Guanine [periplasm] | several | - | WP_079735372.1 or WP_079735635.1 | -
HDCAtexi: Hexadecanoate transport via facilitated irreversible diffusion (extracellular to periplasm) | Hexadecanoate (n-C16:0) [extracellular space] => Hexadecanoate (n-C16:0) [periplasm] | several | - | WP_079735758.1 | -
HDCEAtexi: Hexadecenoate transport via facilitated irreversible diffusion (extracellular to periplasm) | Hexadecenoate (n-C16:1) [extracellular space] => Hexadecenoate (n-C16:1) [periplasm] | several | - | WP_079735758.1 | -
HPAtex: 4-hydroxyphenylacetate transport via diffusion (extracellular to periplasm) | 4-Hydroxyphenylacetate [extracellular space] <=> 4-Hydroxyphenylacetate [periplasm] | several | - | WP_079734350.1 | -
K2L4Atex: KDO(2)-lipid IV A transport via vector (periplasm to extracellular) | KDO(2)-lipid IV(A) [periplasm] => KDO(2)-lipid IV(A) [extracellular space] | several | - | - | -
OCDCAtexi: Octadecanoate transport via facilitated irreversible diffusion (extracellular to periplasm) | Octadecanoate (n-C18:0) [extracellular space] => Octadecanoate (n-C18:0) [periplasm] | several | - | WP_079735758.1 | -
OCDCEAtexi: Octadecenoate (n-C18:1) transport via facilitated irreversible diffusion (extracellular to periplasm) | Octadecenoate (n-C18:1) [extracellular space] => Octadecenoate (n-C18:1) [periplasm] | several | - | WP_079735758.1 | -
OXFOtex: Oxalate:Formate antiporter (extracellular to periplasm) | Oxalate [extracellular space] <=> Oxalate [periplasm] | several | - | WP_079735372.1 or WP_079735635.1 | -
SALCHS4FEtonex: Salmochelin S4 Fe III transport via ton system extracellular | H+ [periplasm] + Salmochelin-S4-Fe-III [extracellular space] => H+ [cytosol] + Salmochelin-S4-Fe-III [periplasm] | several | - | - | -
TOLtex: Toluene  outer membrane porin transport | Toluene [extracellular space] <=> Toluene [periplasm] | several | - | WP_079735372.1 or WP_079735635.1 | -
TTDCAtexi: Tetradecanoate transport via facilitated irreversible diffusion (extracellular to periplasm) | Tetradecanoate (n-C14:0) [extracellular space] => Tetradecanoate (n-C14:0) [periplasm] | several | - | WP_079735758.1 | -
TTDCEAtexi: Tetradecenoate transport via facilitated irreversible diffusion (extracellular to periplasm) | Tetradecenoate (n-C14:1) [extracellular space] => Tetradecenoate (n-C14:1) [periplasm] | several | - | WP_079735758.1 | -
NOVBCNtex: Novobiocin transport via diffusion (extracellular to periplasm) | Novobiocin [extracellular space] <=> Novobiocin [periplasm] | several | - | none (spontaneous) | -
NOVBCNtpp: Novobiocin transport via TolC system | H+ [periplasm] + Novobiocin [periplasm] => H+ [cytosol] + Novobiocin [extracellular space] | several | - | WP_079735353.1 and WP_079735354.1 and WP_079735814.1 | -
RFAMPtex: Rifampin transport via diffusion (extracellular to periplasm) | Rifampin [extracellular space] <=> Rifampin [periplasm] | several | - | none (spontaneous) | -
RFAMPtpp: Rifampin transport via TolC system | H+ [periplasm] + Rifampin [periplasm] => H+ [cytosol] + Rifampin [extracellular space] | several | - | WP_079735353.1 and WP_079735354.1 and WP_079735814.1 | -